Vitamin B6 metabolism in unclassified Parabacteroides (metagenomic species pangenome msp_0156)
Subsystem of Gut microbiome atlas model msp_0156, a genome-scale metabolic model of unclassified Parabacteroides (metagenomic species pangenome msp_0156). It holds 14 reactions.
The model file names no subsystems; reactions are grouped by the subsystem or pathway that their identifiers have in BiGG, VMH, KEGG or MetaCyc, so a group may be only a fragment of its pathway.

1. Pyridoxamine:oxygen oxidoreductase (deaminating) (rxn01251), EC 1.4.3.5
   H2O + O2 + PM → NH3 + H2O2 + Pyridoxal  (cytosol)

2. ATP:pyridoxal 5'-phosphotransferase (rxn00124), EC 2.7.1.35
   ATP + Pyridoxal → ADP + Pyridoxal phosphate  (cytosol)

3. Pyridoxine:NADP+ 4-oxidoreductase (rxn01249), EC 1.1.1.65
   NADPH + H+ + Pyridoxal → NADP + Pyridoxol  (cytosol)

4. Pyridoxine:oxygen oxidoreductase (deaminating) (rxn01252), EC 1.1.3.12, 1.4.3.5
   O2 + Pyridoxol → H2O2 + Pyridoxal  (cytosol)

5. ATP:pyridoxal 5'-phosphotransferase (rxn01396), EC 2.7.1.35
   ATP + Pyridoxol → ADP + Pyridoxine phosphate  (cytosol)

6. Pyridoxine 5-phosphate:oxygen oxidoreductase (deaminating) (rxn00209), EC 1.4.3.5
   O2 + Pyridoxine phosphate → Pyridoxal phosphate + H2O2  (cytosol)

7. ATP:pyridoxal 5'-phosphotransferase (rxn01807), EC 2.7.1.35
   ATP + PM → ADP + Pyridoxamine phosphate  (cytosol)

8. Pyridoxamine-5'-phosphate:oxygen oxidoreductase (deaminating) (rxn00208), EC 1.4.3.5
   H2O + O2 + Pyridoxamine phosphate → NH3 + Pyridoxal phosphate + H2O2  (cytosol)

9. 4-phospho-D-erythronate:NAD+ 2-oxidoreductase (rxn02939), EC 1.1.1.290
   NAD + 4-Phosphoerythronate ⇌ NADH + H+ + 2-Oxo-3-hydroxy-4-phosphobutanoate  (cytosol)

10. O-Phospho-4-hydroxy-L-threonine:2-oxoglutarate aminotransferase (rxn03445), EC 2.6.1.52
   2-Oxoglutarate + 4-(Phosphonooxy)-threonine ⇌ L-Glutamate + 2-Oxo-3-hydroxy-4-phosphobutanoate  (cytosol)

11. O-Phospho-4-hydroxy-L-threonine phospho-lyase (adding water) (rxn03446), EC 4.2.3.1
   H2O + 4-(Phosphonooxy)-threonine → Phosphate + H+ + 4-Hydroxy-L-threonine  (cytosol)

12. NAD-dependent threonine 4-phosphate dehydrogenase (rxn03951), EC 1.1.1.262
   NAD + 4-(Phosphonooxy)-threonine ⇌ NADH + H+ + 2-Amino-3-oxo-4-phosphonooxybutyrate  (cytosol)

13. rxn05116
   H+ + 2-Amino-3-oxo-4-phosphonooxybutyrate → CO2 + 3-Amino-2-oxopropyl phosphate  (cytosol)

14. pyridoxine 5'-phosphate synthase (rxn04070), EC 2.6.99.2
   1-deoxy-D-xylulose5-phosphate + 3-Amino-2-oxopropyl phosphate → 2 H2O + Phosphate + 2 H+ + Pyridoxine phosphate  (cytosol)